MapMan bin: Photosynthesis > photophosphorylation > photosystem II > assembly > regulatory protein (Psb28)
Species: Trochodendron aralioides
Database: MapMan bin assignment (PLAZA 5.0)
Identifier: 1.1.1.3.9
Parent bin: Photosynthesis > photophosphorylation > photosystem II > assembly

Genes assigned to this bin (3):
- TAR633G0397
- TAR362G0914
- TAR362G0025
